CTP biosynthesis via de novo pathway in Phaeodactylibacter luteus

Class: Pyrimidine metabolism. Proteins placed by automatic annotation (unreviewed entries).

Sub-pathway: UDP from UMP (UMPK route)
Step 1 of 1: UMP kinase (EC 2.7.4.22). Genes: pyrH (FRY97_07830, A0A5C6RPS3)
  UMP + ATP = UDP + ADP [RHEA:24400]

Sub-pathway: CTP from UDP
Step 2 of 2: CTP synthase (glutamine hydrolyzing) (EC 6.3.4.2). Genes: pyrG (FRY97_00075, A0A5C6S6U4)
  UTP + L-glutamine + ATP + H2O = CTP + L-glutamate + ADP + phosphate + 2 H(+) [RHEA:26426]
  L-glutamine + H2O = L-glutamate + NH4(+) [RHEA:15889]
  UTP + NH4(+) + ATP = CTP + ADP + phosphate + 2 H(+) [RHEA:16597]
